Purine nucleoside salvage in Streptomyces echinatus

Class: Purine metabolism. Proteins placed by automatic annotation (unreviewed entries).

Member: purine-nucleoside phosphorylase (EC 2.4.2.1). Genes: FHS34_003410 (A0A7W9UR03)
  a purine D-ribonucleoside + phosphate = a purine nucleobase + alpha-D-ribose 1-phosphate [RHEA:19805]
Member: purine-nucleoside phosphorylase (EC 2.4.2.1). Genes: FHS34_002985 (A0A7W9UQK5)
  a purine 2'-deoxy-D-ribonucleoside + phosphate = a purine nucleobase + 2-deoxy-alpha-D-ribose 1-phosphate [RHEA:36431]
